DNA damage response > nonhomologous end-joining (NHEJ) repair > Ku70-Ku80 helicase complex > component KU70
Aquilegia oxysepala, MapMan bin assignment (PLAZA 5.0)

Identifier: 14.4.1.1
Parent bin: DNA damage response > nonhomologous end-joining (NHEJ) repair > Ku70-Ku80 helicase complex

Genes assigned to this bin (1):
- Aqoxy2G03950
